Organism: Mus musculus (translated from human by orthology)
Modification: phosphorylation

Substrates and sites (the sources may list a subunit or partner of the modifying enzyme):
1. Bcl2l1: Ser62 [PhosphoSite, Sparser; PMID 23953109]
2. Dnm1l: Ser622 [REACH, SIGNOR; PMID 32484300, 33546409]
3. Eef1a1: Ser396 [PhosphoSite]
4. Hif3a: Thr12 [PhosphoSite, RLIMS-P, SIGNOR; PMID 27551449]
5. Htra2: Ser142 [REACH, SIGNOR; PMID 17906618, 30013019]
6. Mfn2: Ser442 [PhosphoSite, REACH, SIGNOR, Sparser; PMID 24328763, 25132912, 26611876, 28190190, 28684211, 29674596, 29971063, 32161906, 32478067, 32671064, 33546409, 34275172]
7. [this protein]: Ser227 [PhosphoSite, RLIMS-P; PMID 22910362, 23580245, 23626584, 25527497, 27807026]; Ser228 [PhosphoSite, RLIMS-P; PMID 22910362, 23580245, 23626584, 25527497, 27807026]; Ser402 [PhosphoSite, RLIMS-P; PMID 22910362, 25345844, 26740872, 27807026, 27911343, 28438176]
8. Prkn: Ser65 [PhosphoSite, REACH, RLIMS-P, SIGNOR, Sparser; PMID 22724072, 23256036, 23754282, 24184327, 24647965, 24660806, 24751536, 24901221, 24962176, 25088558, 25284222, 25365205, 25375667, 25474007, 25505445, 25548534, 25595529, 25611391, 25611507, 25697646, 25712550, 25847540, 25849928, 25999423, 26030730, 26116755, 26254304, 26471730, 26631732, 26707701, 26739215, 27374431, 27453777, 27548222, 27554669, 27906179, 28323427, 28400800, 28445716, 28551804, 28626500, 28920079, 29103051, 29183391, 29337137, 29372317, 29422536, 29475881, 29616350, 29660402, 29689231, 29809156, 29883688, 29899409, 29950828, 29971063, 29991771, 30012094, 30063295, 30290272, 30404819, 30679426, 30796971, 30850585, 31025544, 31050206, 31783880, 31882005, 31934838, 31948106, 31963435, 32142685, 32152416, 32161906, 32227113, 32269837, 32351391, 32444656, 32587855, 32751272, 32792864, 32983119, 33063717, 33468256, 33513795, 33628363, 33800548, 33827825]
9. Pten: Ser179 [SIGNOR; PMID 37940999]
10. Rab8a: Ser111 [REACH, RLIMS-P, SIGNOR, Sparser; PMID 26471730, 27070490, 28860483, 31361120, 32227113]
11. Ripor2: Ser46 [PhosphoSite]
12. Rps27a: Ser65 [PhosphoSite]; Thr66 [PhosphoSite]
13. Uba52: Ser65 [PhosphoSite, SIGNOR; PMID 24784582]; Thr66 [PhosphoSite]
14. Ubb: Ser65 [PhosphoSite]; Thr66 [PhosphoSite]
15. Ubc: Ser65 [PhosphoSite, SIGNOR, Sparser; PMID 24784582, 25857750]; Thr66 [PhosphoSite]
16. Xbp1: Thr48 [PhosphoSite]; Ser61 [PhosphoSite]
17. Znf746: Ser323 [PhosphoSite, SIGNOR, Sparser; PMID 32169097, 28122242]; Ser620 [PhosphoSite, REACH, SIGNOR, Sparser; PMID 28122242, 32169097]

Enzyme: Pink1
Protein name: Serine/threonine-protein kinase PINK1, mitochondrial